Gemmobacter-aquarius (paromita98/RECONSTRUCTION-OF-GENOME-SCALE-METABOLIC-MODEL): L-proline degradation I
Organism: Paragemmobacter aquarius
8 reactions and 3 genes.

- H2O + NAD + L-Glutamate5-semialdehyde → 2 H+ + NADH + L-Glutamate in the cytosol. L-Glutamate 5-semialdehyde:NAD+ oxidoreductase (EC 1.2.1.88, 1.5.1.12), encoded by NZ_CP028918_1_2453730_2452324 or NZ_CP028918_1_2481085_2477912 or NZ_CP028918_1_3376323_3377738.
- L-Glutamate5-semialdehyde → H2O + H+ + 1-Pyrroline-5-carboxylate in the cytosol. L-glutamate 5-semialdehyde dehydratase (spontaneous), no gene assigned.
- 2 H2O + NAD + 1-Pyrroline-5-carboxylate → H+ + NADH + L-Glutamate in the cytosol. (S)-1-pyrroline-5-carboxylate:NAD+ oxidoreductase (EC 1.2.1.88, 1.5.1.12), encoded by NZ_CP028918_1_2453730_2452324 or NZ_CP028918_1_2481085_2477912 or NZ_CP028918_1_3376323_3377738.
- 2 H2O + NADP + 1-Pyrroline-5-carboxylate → H+ + L-Glutamate + NADPH in the cytosol. (S)-1-pyrroline-5-carboxylate:NADP+ oxidoreductase (EC 1.2.1.88, 1.5.1.12), encoded by NZ_CP028918_1_2453730_2452324 or NZ_CP028918_1_2481085_2477912 or NZ_CP028918_1_3376323_3377738.
- 2 H2O + NAD + 3-Hydroxy-L-1-pyrroline-5-carboxylate ⇌ H+ + NADH + 4-Hydroxy-L-glutamate in the cytosol. L-1-Pyrroline-3-hydroxy-5-carboxylate:NAD+ oxidoreductase (EC 1.2.1.88, 1.5.1.12), encoded by NZ_CP028918_1_2453730_2452324 or NZ_CP028918_1_2481085_2477912 or NZ_CP028918_1_3376323_3377738.
- 2 H2O + NADP + 3-Hydroxy-L-1-pyrroline-5-carboxylate ⇌ H+ + NADPH + 4-Hydroxy-L-glutamate in the cytosol. L-1-Pyrroline-3-hydroxy-5-carboxylate:NADP+ oxidoreductase (EC 1.2.1.88, 1.5.1.12), encoded by NZ_CP028918_1_2453730_2452324 or NZ_CP028918_1_2481085_2477912 or NZ_CP028918_1_3376323_3377738.
- 2 H+ + NADH + 4-Hydroxy-L-glutamate ⇌ H2O + NAD + L-4-Hydroxyglutamatesemialdehyde in the cytosol. L-erythro-4-Hydroxyglutamate:NAD+ oxidoreductase (EC 1.5.5.2), encoded by NZ_CP028918_1_2453730_2452324 or NZ_CP028918_1_2481085_2477912 or NZ_CP028918_1_3376323_3377738.
- L-Proline + Ubiquinone-8 → H+ + 1-Pyrroline-5-carboxylate + Ubiquinol-8 in the cytosol. proline oxidase (EC 1.5.5.2), encoded by NZ_CP028918_1_2481085_2477912.

Genes: NZ_CP028918_1_2453730_2452324, NZ_CP028918_1_2481085_2477912, NZ_CP028918_1_3376323_3377738